Organism: Neobacillus mesonae. Proteins placed by automatic annotation (unreviewed entries).

Member: D-alanine--D-alanine ligase (EC 6.3.2.4). Genes: ddl (CHR53_01555, A0A3Q9QPK0)
  2 D-alanine + ATP = D-alanyl-D-alanine + ADP + phosphate + H(+) [RHEA:11224]
Member: UDP-N-acetylmuramate dehydrogenase (EC 1.3.1.98). Genes: murB (CHR53_09245, A0A3Q9QTS1)
  UDP-N-acetyl-alpha-D-muramate + NADP(+) = UDP-N-acetyl-3-O-(1-carboxyvinyl)-alpha-D-glucosamine + NADPH + H(+) [RHEA:12248]
Member: glutamate racemase (EC 5.1.1.3). Genes: murI (CHR53_20955, A0A3Q9R0P5)
  L-glutamate = D-glutamate [RHEA:12813]
Member: UDP-N-acetylmuramoyl-L-alanine--D-glutamate ligase (EC 6.3.2.9). Genes: murD (CHR53_09230, A0A3Q9QRH6)
  UDP-N-acetyl-alpha-D-muramoyl-L-alanine + D-glutamate + ATP = UDP-N-acetyl-alpha-D-muramoyl-L-alanyl-D-glutamate + ADP + phosphate + H(+) [RHEA:16429]
Member: UDP-N-acetylglucosamine 1-carboxyvinyltransferase (EC 2.5.1.7). Genes: murA (CHR53_26750, A0A3T0I5D7), murA (CHR53_27165, A0A3T0I5G8)
  phosphoenolpyruvate + UDP-N-acetyl-alpha-D-glucosamine = UDP-N-acetyl-3-O-(1-carboxyvinyl)-alpha-D-glucosamine + phosphate [RHEA:18681]
Member: UDP-N-acetylmuramate--L-alanine ligase (EC 6.3.2.8). Genes: murC (CHR53_21495, A0A3T0I2U3)
  UDP-N-acetyl-alpha-D-muramate + L-alanine + ATP = UDP-N-acetyl-alpha-D-muramoyl-L-alanine + ADP + phosphate + H(+) [RHEA:23372]
Member: UDP-N-acetylmuramoyl-L-alanyl-D-glutamate--2,6-diaminopimelate ligase (EC 6.3.2.13). Genes: murE (CHR53_09215, A0A3Q9QVT7)
  UDP-N-acetyl-alpha-D-muramoyl-L-alanyl-D-glutamate + meso-2,6-diaminopimelate + ATP = UDP-N-acetyl-alpha-D-muramoyl-L-alanyl-gamma-D-glutamyl-meso-2,6-diaminopimelate + ADP + phosphate + H(+) [RHEA:23676]
Member: UDP-N-acetylmuramoyl-tripeptide--D-alanyl-D-alanine ligase (EC 6.3.2.10). Genes: murF (CHR53_01560, A0A3T0HSU3)
  D-alanyl-D-alanine + UDP-N-acetyl-alpha-D-muramoyl-L-alanyl-gamma-D-glutamyl-meso-2,6-diaminopimelate + ATP = UDP-N-acetyl-alpha-D-muramoyl-L-alanyl-gamma-D-glutamyl-meso-2,6-diaminopimeloyl-D-alanyl-D-alanine + ADP + phosphate + H(+) [RHEA:28374]
Member: phospho-N-acetylmuramoyl-pentapeptide-transferase (EC 2.7.8.13). Genes: mraY (CHR53_09225, A0A3T0HWE3)
  UDP-N-acetyl-alpha-D-muramoyl-L-alanyl-gamma-D-glutamyl-meso-2,6-diaminopimeloyl-D-alanyl-D-alanine + di-trans,octa-cis-undecaprenyl phosphate = di-trans,octa-cis-undecaprenyl diphospho-N-acetyl-alpha-D-muramoyl-L-alanyl-D-glutamyl-meso-2,6-diaminopimeloyl-D-alanyl-D-alanine + UMP [RHEA:28386]
Member: undecaprenyldiphospho-muramoylpentapeptide beta-N-acetylglucosaminyltransferase (EC 2.4.1.227). Genes: murG (CHR53_09240, A0A3T0HWD5)
  di-trans,octa-cis-undecaprenyl diphospho-N-acetyl-alpha-D-muramoyl-L-alanyl-D-glutamyl-meso-2,6-diaminopimeloyl-D-alanyl-D-alanine + UDP-N-acetyl-alpha-D-glucosamine = di-trans,octa-cis-undecaprenyl diphospho-[N-acetyl-alpha-D-glucosaminyl-(1->4)]-N-acetyl-alpha-D-muramoyl-L-alanyl-D-glutamyl-meso-2,6-diaminopimeloyl-D-alanyl-D-alanine + UDP + H(+) [RHEA:31227]
Other members. Genes: CHR53_04485 (A0A3Q9QQ94), amj (CHR53_06860, A0A3Q9QQV5), CHR53_11090 (A0A3Q9QRY2), CHR53_17680 (A0A3Q9QTM7), CHR53_15810 (A0A3Q9QUK0), CHR53_09205 (A0A3Q9QVH8), mviN (CHR53_26430, A0A3Q9QXH1), CHR53_19895 (A0A3Q9QYS6), CHR53_27650 (A0A3Q9QYV3), CHR53_19360 (A0A3Q9R0M7), CHR53_16125 (A0A3Q9R0V3), CHR53_23640 (A0A3Q9R100), CHR53_26730 (A0A3Q9R1Q9), CHR53_00080 (A0A3T0HRU6), CHR53_02785 (A0A3T0HT28), CHR53_04175 (A0A3T0HTR9), CHR53_04325 (A0A3T0HTU8), CHR53_09210 (A0A3T0HWD7), CHR53_19200 (A0A3T0I1I2), CHR53_20380 (A0A3T0I248), mviN (CHR53_22320, A0A3T0I340), CHR53_27655 (A0A3T0I5W6)

Pathway: peptidoglycan biosynthesis (cell wall biogenesis) in Neobacillus mesonae.
